MapMan bin: Protein biosynthesis > ribosome biogenesis > small ribosomal subunit (SSU) > SSU proteome > component RPS17
Species: Triticum aestivum
Database: MapMan bin assignment (PLAZA 5.0)
Identifier: 17.1.3.1.19
Parent bin: Protein biosynthesis > ribosome biogenesis > small ribosomal subunit (SSU) > SSU proteome

Genes assigned to this bin (3):
- LOC123046228 (40S ribosomal protein S17-4)
- LOC123181103 (40S ribosomal protein S17-3)
- LOC123121722 (40S ribosomal protein S17-4)
